Murein Biosynthesis in Nitrosomonas nitrosa Nm146
Subsystem of EMBL GEMs Nitrosomonas nitrosa Nm146, a genome-scale metabolic model of Nitrosomonas nitrosa Nm146. It holds 11 reactions and 7 genes.
The model file names no subsystems; reactions are grouped by the subsystem or pathway that their identifiers have in BiGG, VMH, KEGG or MetaCyc, so a group may be only a fragment of its pathway.

- H2O + Two linked disacharide pentapeptide and tripeptide murein units (uncrosslinked, middle of chain) -> D-Alanine + Two linked disacharide tetrapeptide and tripeptide murein units (uncrosslinked, middle of chain) in the periplasm. Murein D,D-carboxypeptidase (murein5p3p) (periplasm) (EC 3.4.16.4), encoded by WP_090666522.1 or WP_090671181.1.
- 2 Undecaprenyl-diphospho-N-acetylmuramoyl-(N-acetylglucosamine)-L-ala-D-glu-meso-2,6-diaminopimeloyl-D-ala-D-ala [cytosol] -> 2 H+ [cytosol] + 2 Undecaprenyl diphosphate [cytosol] + Two linked disacharide pentapeptide murein units (uncrosslinked, middle of chain) [periplasm]. Murein polymerizing transglycosylase, encoded by WP_090665816.1 or WP_090668882.1 or (WP_090665816.1 and WP_090667708.1).
- Two linked disacharide pentapeptide murein units (uncrosslinked, middle of chain) -> D-Alanine + Two disacharide linked murein units, pentapeptide crosslinked tetrapeptide (A2pm->D-ala) (middle of chain) in the periplasm. Murein crosslinking transpeptidase 1A:(A2pm->D-ala) (periplasm), encoded by WP_090665816.1 or WP_090667264.1 or WP_090672109.1.
- H2O + Two disacharide linked murein units, pentapeptide crosslinked tetrapeptide (A2pm->D-ala) (middle of chain) -> D-Alanine + Two disacharide linked murein units, tetrapeptide corsslinked tetrapeptide (A2pm->D-ala) (middle of chain) in the periplasm. Murein D,D-carboxypeptidase (murein5px4p) (periplasm) (EC 3.4.16.4), encoded by WP_090666522.1 or WP_090671181.1.
- Two linked disacharide pentapeptide murein units (uncrosslinked, middle of chain) -> D-Alanyl-D-alanine + Two disacharide linked murein units, pentapeptide corsslinked tripeptide (A2pm->A2pm) (middle of chain) in the periplasm. Murein crosslinking transpeptidase 1B:(A2pm->A2pm) (periplasm), encoded by WP_090665816.1.
- H2O + Two disacharide linked murein units, pentapeptide corsslinked tripeptide (A2pm->A2pm) (middle of chain) -> D-Alanyl-D-alanine + Two disacharide linked murein units, tripeptide crosslinked tripeptide (A2pm->A2pm) (middle of chain) in the periplasm. Murein L,D-carboxypeptidase (murein5px3p) (periplasm) (EC 3.4.17.13), no gene assigned.
- H2O + Two linked disacharide pentapeptide murein units (uncrosslinked, middle of chain) -> D-Alanine + Two linked disacharide pentapeptide and tetrapeptide murein units (uncrosslinked, middle of chain) in the periplasm. Murein D,D-carboxypeptidase (murein5p5p) (periplasm) (EC 3.4.16.4), encoded by WP_090666522.1 or WP_090671181.1.
- H2O + Two linked disacharide pentapeptide and tetrapeptide murein units (uncrosslinked, middle of chain) -> D-Alanine + Two linked disacharide tetrapeptide murein units (uncrosslinked, middle of chain) in the periplasm. Murein D,D-carboxypeptidase (murein5p4p) (periplasm) (EC 3.4.16.4), encoded by WP_090666522.1 or WP_090671181.1.
- Undecaprenyl-diphospho-N-acetylmuramoyl-(N-acetylglucosamine)-L-ala-D-glu-meso-2,6-diaminopimeloyl-D-ala-D-ala [cytosol] + Two linked disacharide pentapeptide murein units (uncrosslinked, middle of chain) [periplasm] -> H+ [cytosol] + Undecaprenyl diphosphate [cytosol] + Three linked disacharide pentapeptide murein units (uncrosslinked, middle of chain) [periplasm]. Murein polymerizing transglycosylase 2 (three linked units), encoded by WP_090665816.1 or WP_090668882.1 or (WP_090665816.1 and WP_090667708.1).
- Three linked disacharide pentapeptide murein units (uncrosslinked, middle of chain) -> 2 D-Alanine + Three disacharide linked murein units (pentapeptide crosslinked tetrapeptide (A2pm->D-ala) tetrapeptide corsslinked tetrapeptide (A2pm->D-ala)) (middle of chain) in the periplasm. Murein crosslinking transpeptidase 1A:(A2pm->D-ala) (periplasm), encoded by WP_090665816.1 or WP_090667264.1 or WP_090672109.1.
- H2O + Three disacharide linked murein units (pentapeptide crosslinked tetrapeptide (A2pm->D-ala) tetrapeptide corsslinked tetrapeptide (A2pm->D-ala)) (middle of chain) -> D-Alanine + Three disacharide linked murein units (tetrapeptide crosslinked tetrapeptide (A2pm->D-ala) & tetrapeptide corsslinked tetrapeptide (A2pm->D-ala)) (middle of chain) in the periplasm. Murein D,D-carboxypeptidase (murein5px4px4p) (periplasm) (EC 3.4.16.4), encoded by WP_090666522.1 or WP_090671181.1.